# alpha-Linolenic acid metabolism - Anaeromyxobacter sp. Fw109-5
KEGG pathway afw00592
Organism: Anaeromyxobacter sp. Fw109-5 (Prokaryotes > Bacteria > Myxococcota > Anaeromyxobacter)
The steps and any description are KEGG's general ones. This genome's genes are matched to them by orthology.
Class: Metabolism > Lipid metabolism

## Reactions
* 3-Oxo-OPC8-CoA => OPC6-CoA. OPC6-CoA + Acetyl-CoA <=> CoA + 3-Oxo-OPC8-CoA (R07891, EC 2.3.1.16). Catalysed by acetyl-CoA acyltransferase: Anae109_2876, Anae109_4163.
* 3-Oxo-OPC6-CoA => OPC4-CoA. OPC4-CoA + Acetyl-CoA <=> CoA + 3-Oxo-OPC6-CoA (R07895, EC 2.3.1.16). Catalysed by acetyl-CoA acyltransferase: Anae109_2876, Anae109_4163.
* 3-Oxo-OPC4-CoA => (+)-7-Isojasmonic acid CoA. (+)-7-Isojasmonic acid CoA + Acetyl-CoA <=> CoA + 3-Oxo-OPC4-CoA (R07899, EC 2.3.1.16). Catalysed by acetyl-CoA acyltransferase: Anae109_2876, Anae109_4163.
